EMBL GEMs Ezakiella massiliensis Marseille P2951: Reactions with no subsystem
Organism: Ezakiella massiliensis Marseille P2951
8 reactions and 5 genes.

reaction | equation | compartment | EC | gene rule | PMID
CPPPGOAN2_1: Oxygen Independent coproporphyrinogen-III oxidase | 2 S-Adenosyl-L-methionine + Coproporphyrinogen III + 2 NADPH + 2 Ferredoxin (oxidized form 4:2) => 2 CO2 + 2 5'-Deoxyadenosine + 2 H+ + 2 L-Methionine + 2 NADP+ + Protoporphyrinogen IX + 2 Ferredoxin (reduced form 4:2) | cytosol | - | WP_075573547.1 | -
POR_2: Pyruvate synthase | CoA + Pyruvate + Ferredoxin (oxidized form 4:2) <=> Acetyl-CoA + CO2 + H+ + Ferredoxin (reduced form 4:2) | cytosol | - | WP_075573520.1 | -
Growth: Biomass reaction | 0.000215957 10-Formyltetrahydrofolate + 0.497466 L-Alanine + 0.000215957 S-Adenosyl-L-methionine + 0.286451 L-Arginine + 0.233442 L-Asparagine + 0.233442 L-Aspartate + 52.4155 ATP + 0.00504062 Calcium + 0.00504062 Chloride + 0.000557809 CoA + 9.68419e-05 Co2+ + 0.129292 CTP + 0.000686609 Cu2+ + 0.0886878 L-Cysteine + 0.0253397 DATP + 0.0261638 DCTP + 0.0261638 DGTP + 0.0253397 DTTP + 0.000215957 FAD + 0.00650293 Fe2+ + 0.00756142 Fe3+ + 0.254849 L-Glutamine + 0.254849 L-Glutamate + 0.59329 Glycine + 0.208303 GTP + 47.0666 H2O + 0.0917461 L-Histidine + 0.281354 L-Isoleucine + 0.189029 Potassium + 0.436303 L-Leucine + 0.332324 L-Lysine + 0.148832 L-Methionine + 0.00840103 Magnesium + 0.000215957 5,10-Methylenetetrahydrofolate + 0.000669178 Mn2+ + 9.68419e-05 Menaquinol 8 + 0.00177318 NAD+ + 0.000432883 NADP+ + 0.179414 L-Phenylalanine + 0.214074 L-Proline + 0.000215957 Pyridoxal 5'-phosphate + 0.000215957 Riboflavin + 0.208977 L-Serine + 0.004201 Sulfate + 0.000215957 5,6,7,8-Tetrahydrofolate + 0.000215957 Thiamine diphosphate + 0.245675 L-Threonine + 0.0550478 L-Tryptophan + 0.133541 L-Tyrosine + 0.0968419 Undecaprenyl-diphospho-N-acetylmuramoyl-(N-acetylglucosamine)-L-ala-D-glu-meso-2,6-diaminopimeloyl-D-ala-D-ala + 0.139553 UTP + 0.409798 L-Valine + 0.000330231 Zinc => 52.2462 ADP + 52.2462 H+ + 52.242 Phosphate + 0.749462 Diphosphate | cytosol | - | - | -
CYSLY3: Cysteine lyase (nadph) | L-Cysteine + H+ + NADPH => L-Alanine + Hydrogen sulfide + NADP+ | cytosol | - | WP_075574343.1 | -
HACD1_2: 3 hydroxyacyl CoA dehydrogenase  acetoacetyl CoA | Acetoacetyl-CoA + H+ + NADH <=> NAD+ + S 3 Hydroxybutyryl CoA | cytosol | - | - | -
ECOAH1_2: 3 hydroxyacyl CoA dehydratase  3 hydroxybutanoyl CoA | S 3 Hydroxybutyryl CoA <=> Crotonoyl-CoA + H2O | cytosol | - | - | -
ICH: IMP cyclohydrolase | 5-Formamido-1-(5-phospho-D-ribosyl)imidazole-4-carboxamide => H2O + IMP | cytosol | 3.5.4.10 | WP_075573424.1 | -
PGK_1: Phosphoglycerate kinase | 3-Phospho-D-glyceroyl phosphate + ADP <=> 3-Phospho-D-glycerate + ATP | cytosol | - | WP_075573836.1 | -

Genes: WP_075573547.1, WP_075574343.1, WP_075573424.1, WP_075573836.1, WP_075573520.1